Organism: Secale cereale
Source: MapMan bin assignment (PLAZA 5.0)

Genes assigned to this bin (3):
- GWHGASIY033423
- GWHGASIY011910
- GWHGASIY011908

MapMan bin: Protein homeostasis > proteolysis > cysteine-type peptidase activities > C50-class protease separase (AESP)
Identifier: 19.4.1.6
Parent bin: Protein homeostasis > proteolysis > cysteine-type peptidase activities
